Organism: Bifidobacterium longum sub infantis ATCC 15697, genome GCF_000020425.1 (Actinomycetota); 7 of 8 orthologous groups of one pathway present.

- Zwf, Glucose-6-phosphate dehydrogenase (COG0364; EC 1.1.1.49): BLON_RS01110 (WP_012576659.1, 512 aa)
- Pgl, 6-phosphogluconolactonase (COG0363; EC 3.1.1.31): BLON_RS01100 (WP_012576657.1, 280 aa), BLON_RS04470 (WP_012577252.1, 270 aa)
- Gnd, 6-phosphogluconate dehydrogenase (COG0362; EC 1.1.1.44): BLON_RS01095 (WP_041981587.1, 484 aa), BLON_RS03370 (WP_197535190.1, 481 aa)
- Rpe, Ribulose-5-phosphate 3-epimerase (COG0036; EC 5.1.3.1): BLON_RS07120 (WP_012577707.1, 222 aa)
- RpiA, Ribose 5-phosphate isomerase A (COG0120; EC 5.3.1.6): BLON_RS11320 (WP_012578451.1, 232 aa)
- TktA, Transketolase (COG0021; EC 2.2.1.1): BLON_RS05540 (WP_012577444.1, 702 aa)
- TalB, Transaldolase (COG0176; EC 2.2.1.2): BLON_RS05535 (WP_012577443.1, 367 aa)
Not found in this genome: RpiB (COG0698)

Pathway or system: Pentose phosphate pathway.
